A KEGG organism pathway
Organism: Nakaseomyces glabratus (Eukaryotes > Fungi > Ascomycetes > Saccharomycetes)
Projected from a reference pathway through KEGG orthologs, so not all of it need apply to this organism.

Reaction sequence 1 (genes listed for only part of it):
(1) D-Glucose 1-phosphate => UDP-glucose. UTP + D-Glucose 1-phosphate <=> Diphosphate + UDP-glucose (R00289, EC 2.7.7.9). Catalysed by UTP--glucose-1-phosphate uridylyltransferase: UGP1 (2890675).
(2) UDP-glucose => Amylose. UDP-glucose + Amylose <=> UDP + Amylose (R00292, EC 2.4.1.11). Catalysed by glycogen synthase: GVI51_F04345 (2887785), GVI51_K10439 (2890101); glycogenin: GVI51_H02475 (2888809).
(3) From the substrate of step 1: D-Glucose 1-phosphate => ADP-glucose. Reaction R00948. No gene is listed for this step.
(4) ADP-glucose => Amylose. Reaction R02421. No gene is listed for this step.
(5) Amylose <=> Starch (R02110, EC 2.4.1.18). Catalysed by 1,4-alpha-glucan branching enzyme: GVI51_M03289 (2891502).

Reaction sequence 2:
(1) Starch => D-Glucose 1-phosphate. Starch + Orthophosphate <=> Amylose + D-Glucose 1-phosphate (R02111, EC 2.4.1.1). Catalysed by glycogen phosphorylase: GVI51_F04521 (2887861); glycogen debranching enzyme: GDB1 (2888155).
(2) D-Glucose 1-phosphate <=> D-Glucose 6-phosphate (R08639, EC 5.4.2.2). Catalysed by phosphoglucomutase: GVI51_K03245 (2890174), PGM1 (2890378), GVI51_M02849 (2891484).

Further reactions:
- D-Glucose => D-Glucose 6-phosphate. ATP + D-Glucose <=> ADP + D-Glucose 6-phosphate (R00299, EC 2.7.1.1). Catalysed by hexokinase: GVI51_A04631 (2886356), GVI51_B00583 (2886595), GLK1 (2887872), HXK2 (2888498), GVI51_M00583 (2891598).
- alpha,alpha-Trehalose => D-Glucose. alpha,alpha-Trehalose + H2O <=> 2 D-Glucose (R00010, EC 3.2.1.28). Catalysed by alpha,alpha-trehalase: GVI51_C04103 (2886818), GVI51_M10439 (2891365), GVI51_K04983 (2890507).
- D-Glucose 6-phosphate <=> D-Fructose 6-phosphate (R00771, EC 5.3.1.9). Catalysed by glucose-6-phosphate isomerase: PGI1 (2888511).
- UDP-glucose + D-Glucose 6-phosphate => alpha,alpha'-Trehalose 6-phosphate. UDP-glucose + alpha-D-Glucose 6-phosphate <=> UDP + alpha,alpha'-Trehalose 6-phosphate (R02737, EC 2.4.1.15). Catalysed by trehalose 6-phosphate synthase: TPS1 (2889421); trehalose 6-phosphate synthase/phosphatase: TPS2 (2888142).
- alpha,alpha'-Trehalose 6-phosphate => alpha,alpha-Trehalose. alpha,alpha'-Trehalose 6-phosphate + H2O <=> alpha,alpha-Trehalose + Orthophosphate (R02778, EC 3.1.3.12). Catalysed by trehalose 6-phosphate synthase/phosphatase: TPS2.
- Starch => D-Glucose. Starch + H2O <=> D-Glucose + Starch (R01790, EC 3.2.1.3). Catalysed by glucoamylase: GVI51_G02585 (2888278).
- Dextrin => D-Glucose. Dextrin + H2O <=> D-Glucose + Dextrin (R01791, EC 3.2.1.3). Catalysed by glucoamylase: GVI51_G02585.
- D-Fructose => D-Fructose 6-phosphate. ATP + D-Fructose <=> ADP + D-Fructose 6-phosphate (R00760, EC 2.7.1.1). Catalysed by hexokinase: GVI51_A04631, GVI51_B00583, GLK1, HXK2, GVI51_M00583.
- UDP-glucose => 1,3-beta-D-Glucan. UDP-glucose + 1,3-beta-D-Glucan <=> UDP + 1,3-beta-D-Glucan (R03118, EC 2.4.1.34). Catalysed by 1,3-beta-glucan synthase: FKS1 (2888318), FKS2 (2890040), FKS3 (2891236).
- 1,3-beta-D-Glucan => D-Glucose. 1,3-beta-D-Glucan + H2O <=> D-Glucose + 1,3-beta-D-Glucan (R00308, EC 3.2.1.58). Catalysed by glucan 1,3-beta-glucosidase: GVI51_G09361 (2888389), GVI51_G00099 (2888394), GVI51_I00297 (2889406), GVI51_M08723 (2891287).

Other genes on the map:
- GVI51_H02145 (2888666): uncharacterized protein [K22337]
- GVI51_J06325 (2889539): uncharacterized protein [K22337]

Compounds on the reference map, across all species:
UDP-glucose; D-Glucose; D-Fructose 6-phosphate; Sucrose; D-Glucose 6-phosphate; D-Fructose; D-Glucose 1-phosphate; Cellobiose; Maltose; Isomaltose; Starch; Dextran; GDP-glucose; ADP-glucose; CDP-glucose; beta-D-Glucose 1-phosphate; alpha,alpha'-Trehalose 6-phosphate; Amylose; Dextrin; Cellulose; beta-D-Glucoside; 1,3-beta-D-Glucan; Cyclomaltodextrin; alpha,alpha-Trehalose; alpha-D-Glucose 1,6-bisphosphate; Levanbiose; Cellodextrin; Maltodextrin; Sucrose 6'-phosphate; Maltose 6'-phosphate; (2,1-beta-D-Fructosyl)n; 6-Phospho-beta-D-glucosyl-(1,4)-D-glucose; 3-Ketosucrose; Levan; 1-alpha-D-[(1->4)-alpha-D-Glucosyl](n-1)-alpha-D-glucopyranoside; Sucrose 6-phosphate; alpha-Maltose 1-phosphate

The pathway described above: Starch and sucrose metabolism - Nakaseomyces glabratus
KEGG pathway cgr00500
Class: Metabolism > Carbohydrate metabolism

Modules complete in this genome:
- Glycogen degradation, glycogen => glucose-6P (M00855)
- Glycogen biosynthesis, glucose-1P => glycogen/starch (M00854)

Related pathways:
- Glycolysis / Gluconeogenesis; Amino sugar and nucleotide sugar metabolism
